Organism: Candidatus Nitrososphaera gargensis Ga9.2, genome GCF_000303155.1 (Nitrososphaerota); 5 of 14 orthologous groups of one pathway present.

- ArlA, Archaellin (archaeal flagellin) ArlA/FlaB (COG1681): NGAR_RS04575 (WP_015018491.1, 228 aa)
- ArlJ, Archaellum membrane component ArlJ/FlaJ (COG1955): NGAR_RS04600 (WP_148680990.1, 517 aa), NGAR_RS09340 (WP_015019460.1, 717 aa), NGAR_RS13770 (WP_015020388.1, 519 aa)
- ArlH, Archaellum ATP-binding component ArlH/FlaH (COG2874): NGAR_RS04595 (WP_015018495.1, 235 aa)
- ArlF, Archaellum component ArlF, ArlF/FlaF/FlaG flagellin family (COG3353): NGAR_RS04590 (WP_015018494.1, 179 aa)
- ArnR, Transcriptional regulator of archaellar expression ArnR (COG4742): NGAR_RS03930 (WP_228369286.1, 92 aa), NGAR_RS07375 (WP_148681131.1, 144 aa), NGAR_RS07380 (WP_148681132.1, 108 aa), NGAR_RS10425 (WP_015019695.1, 275 aa), NGAR_RS11555 (WP_015019923.1, 273 aa), NGAR_RS13220 (WP_015020276.1, 270 aa), NGAR_RS13775 (WP_148681496.1, 130 aa), NGAR_RS15455 (WP_015020740.1, 309 aa)
Not found in this genome: ArlD (COG3351), ArlC (COG3352), ArlG (COG3354), AbfR1 (COG3355), ArlK (COG6082), ArlX (COG6090), CheF (COG2469), EarA (COG3373), TbsP (COG6084)

Pathway or system: Archaella.
